Carboxylate transport in Capsella rubella

Organism: Capsella rubella. PlantSEED functional roles with their genes and reactions; genes were assigned by protein similarity to curated Arabidopsis enzymes.

Mitochondrial pyruvate carrier (TC 2.A.105)
  genes: Carubv10002298m, Carubv10002305m
  Pyruvate [outside] + H+ [outside] <=> Pyruvate [inside] + H+ [inside]

Class: Central Carbon; Transport